Clusters of the STRING functional association network
Organism: Nelumbo nucifera

Centrosome localization, and Serine/threonine-protein phosphatase 2A regulatory subunit B subunit gamma: LOC104587587, LOC104586265, LOC104597514, LOC104603486, LOC104611186
Protein NPG1-like, and Hyccin: LOC104588477, LOC104593479, LOC104602846, LOC104606039, LOC104608456, LOC104605067, LOC104600935, LOC104586087
Box H/ACA RNP complex: LOC104597811, LOC104597679, LOC104600514, LOC104600895, LOC104609065
Mixed, incl. Kinesin complex, and E3 ubiquitin ligase BIG BROTHER-like: LOC104588174, LOC104587035, LOC104587468, LOC104593767, LOC104592201, LOC104597598, LOC104600135, LOC104602019, LOC104602641, LOC104604691, LOC104607538, LOC104605789, LOC104606703, LOC104610729, LOC104611908
Mixed, incl. PXA domain, and Kinesin complex: LOC104588174, LOC104587468, LOC104593767, LOC104592201, LOC104605789, LOC104611908
Mixed, incl. E3 ubiquitin ligase BIG BROTHER-like, and TMEM115/Pdh1/Rbl19: LOC104587035, LOC104600135, LOC104602019, LOC104602641, LOC104604691, LOC104607538
Head development, and Histone H2A acetylation: LOC104586164, LOC104592469, LOC104590586, LOC104590755, LOC104607249
Mixed, incl. Mediator of RNA polymerase II transcription subunit 15a/b/c-like, and TLC domain-containing protein At5g14285-like: LOC104588278, LOC104588291, LOC104590147, LOC104586232, LOC104586426, LOC104591642, LOC104588775, LOC104591637, LOC104595090, LOC104594912, LOC104592954, LOC104593337, LOC104596945, LOC104600551, LOC104600578, LOC104600270, LOC104603928, LOC104606092, LOC104605675, LOC104610109, LOC104611253, LOC104611352, LOC104612708, LOC104611353
Mixed, incl. Mediator of RNA polymerase II transcription subunit 15a/b/c-like, and GTPase activation: LOC104588278, LOC104588291, LOC104590147, LOC104586232, LOC104586426, LOC104588775, LOC104591637, LOC104595090, LOC104594912, LOC104596945, LOC104600551, LOC104600578, LOC104603928, LOC104606092, LOC104605675, LOC104610109, LOC104611352, LOC104612708, LOC104611353
Mixed, incl. Mediator complex subunit 15, KIX domain, and GTPase activation: LOC104588278, LOC104590147, LOC104588775, LOC104595090, LOC104594912, LOC104600551, LOC104600578, LOC104606092, LOC104605675, LOC104610109, LOC104611352, LOC104612708, LOC104611353
Mixed, incl. Mediator complex subunit 15, KIX domain, and GTPase activation: LOC104588278, LOC104590147, LOC104588775, LOC104606092, LOC104605675, LOC104612708, LOC104611353
Mixed, incl. Endonuclease MutS2, and Mediator of RNA polymerase II transcription subunit 15a/b/c-like: LOC104588291, LOC104586232, LOC104586426, LOC104591637, LOC104596945, LOC104603928
TLC domain-containing protein At5g14285-like, and LETM1-like, ribosome-binding domain: LOC104591642, LOC104592954, LOC104593337, LOC104600270, LOC104611253
Mixed, incl. GPN-loop GTPase, and NADH-ubiquinone reductase complex 1 MLRQ subunit: LOC104587988, LOC104589037, LOC104585966, LOC104588963, LOC104586969, LOC104592348, LOC104594850, LOC104592850, LOC104597934, LOC104595691, LOC104600074, LOC104599559, LOC104597899, LOC104598735, LOC104601037, LOC104603072, LOC104599651, LOC104602341, LOC104605028, LOC104610568, LOC104608119, LOC104608524, LOC104600577, LOC104599859, LOC104601147
Mixed, incl. GPN-loop GTPase, and Zinc finger, C3HC-like: LOC104587988, LOC104586969, LOC104595691, LOC104598735, LOC104601037, LOC104603072, LOC104605028, LOC104608119, LOC104608524, LOC104600577, LOC104599859
GPN-loop GTPase: LOC104598735, LOC104605028, LOC104608119, LOC104608524, LOC104600577
Mixed, incl. MICOS complex subunit Mic10, and ATPase activator activity: LOC104589037, LOC104585966, LOC104588963, LOC104592348, LOC104594850, LOC104592850, LOC104600074, LOC104602341
Endosomal Sorting Complex Required For Transport (ESCRT), and Regulator of Vps4 activity in the MVB pathway: LOC104585580, LOC104588241, LOC104587803, LOC104588221, LOC104588250, LOC104590426, LOC104586181, LOC104588894, LOC104587368, LOC104590140, LOC104588198, LOC104591697, LOC104592225, LOC104591319, LOC104597902, LOC104595213, LOC104595817, LOC104598347, LOC104600906, LOC104601393, LOC104601457, LOC104598339, LOC104598348, LOC104601677, LOC104600776, LOC104598971, LOC104601266, LOC104601310, LOC104602986, LOC104603046, LOC104602851, LOC104604416, LOC104604451, LOC104604605, LOC104606465, LOC104607755, LOC104607712, LOC104606671, LOC104604428, LOC104604533, LOC104605343, LOC104605673, LOC104609351, LOC104609678, LOC104609618, LOC104606530, LOC104610379, LOC104612603, LOC104609203, LOC104609619, LOC104613276, LOC109114104, LOC104594409, LOC104601495, LOC109114995, LOC104600607, LOC104607753
Endosomal Sorting Complex Required For Transport (ESCRT), and ESCRT III complex: LOC104585580, LOC104588241, LOC104587803, LOC104588221, LOC104588250, LOC104590426, LOC104586181, LOC104587368, LOC104590140, LOC104588198, LOC104591697, LOC104597902, LOC104595213, LOC104595817, LOC104598347, LOC104600906, LOC104601393, LOC104601457, LOC104598339, LOC104598348, LOC104601677, LOC104600776, LOC104601266, LOC104601310, LOC104602986, LOC104603046, LOC104602851, LOC104604451, LOC104604605, LOC104606465, LOC104607755, LOC104607712, LOC104606671, LOC104604428, LOC104604533, LOC104605343, LOC104605673, LOC104609351, LOC104609678, LOC104609618, LOC104606530, LOC104610379, LOC104612603, LOC104609203, LOC104609619, LOC104613276, LOC109114104, LOC104594409, LOC104601495, LOC109114995, LOC104600607, LOC104607753
Endosomal Sorting Complex Required For Transport (ESCRT): LOC104585580, LOC104588241, LOC104587803, LOC104588221, LOC104588250, LOC104590426, LOC104586181, LOC104587368, LOC104590140, LOC104588198, LOC104597902, LOC104595817, LOC104598347, LOC104600906, LOC104601393, LOC104601457, LOC104598339, LOC104598348, LOC104601266, LOC104601310, LOC104603046, LOC104602851, LOC104604451, LOC104604605, LOC104606465, LOC104607712, LOC104606671, LOC104604428, LOC104604533, LOC104605343, LOC104605673, LOC104609351, LOC104609678, LOC104609618, LOC104606530, LOC104610379, LOC104612603, LOC104609203, LOC104609619, LOC104613276, LOC104594409, LOC104601495, LOC109114995, LOC104600607
ESCRT complex, and Multivesicular body membrane: LOC104585580, LOC104587803, LOC104588221, LOC104588250, LOC104590426, LOC104586181, LOC104587368, LOC104590140, LOC104588198, LOC104597902, LOC104595817, LOC104598347, LOC104600906, LOC104601393, LOC104601457, LOC104598339, LOC104601266, LOC104603046, LOC104602851, LOC104604451, LOC104604605, LOC104607712, LOC104606671, LOC104604428, LOC104604533, LOC104605343, LOC104605673, LOC104609351, LOC104609678, LOC104609618, LOC104606530, LOC104612603, LOC104609203, LOC104609619, LOC104613276, LOC104594409, LOC104601495, LOC104600607
ESCRT complex: LOC104585580, LOC104587803, LOC104588221, LOC104590426, LOC104586181, LOC104587368, LOC104588198, LOC104597902, LOC104598347, LOC104600906, LOC104601457, LOC104598339, LOC104601266, LOC104603046, LOC104602851, LOC104604451, LOC104604605, LOC104606671, LOC104604533, LOC104605343, LOC104605673, LOC104609351, LOC104609678, LOC104609618, LOC104612603, LOC104609619, LOC104613276, LOC104600607
ESCRT complex: LOC104585580, LOC104587803, LOC104588221, LOC104590426, LOC104586181, LOC104587368, LOC104601457, LOC104598339, LOC104603046, LOC104604451, LOC104604605, LOC104606671, LOC104604533, LOC104605343, LOC104605673, LOC104609351, LOC104609678, LOC104609618, LOC104612603, LOC104609619, LOC104613276, LOC104600607
ESCRT complex: LOC104585580, LOC104587803, LOC104588221, LOC104586181, LOC104587368, LOC104601457, LOC104604451, LOC104604605, LOC104606671, LOC104604533, LOC104605343, LOC104605673, LOC104609351, LOC104609678, LOC104612603, LOC104609619
ESCRT complex: LOC104585580, LOC104587803, LOC104588221, LOC104586181, LOC104587368, LOC104604451, LOC104606671, LOC104604533, LOC104605343, LOC104605673, LOC104609619
Snf8/Vps36 family, and ESCRT III complex: LOC104587803, LOC104604451, LOC104606671, LOC104604533, LOC104605343
Multivesicular body membrane, and Vta1, C-terminal: LOC104588250, LOC104590140, LOC104601393, LOC104607712, LOC104606530, LOC104594409
Magnesium-dependent phosphatase-1, eukaryotic/archaeal-type, and BRO1 domain-containing protein BROX: LOC104601452, LOC104603022, LOC104601444, LOC104611916, LOC104595908
Mixed, incl. Lipid storage, and Interferon gamma signaling: LOC104587829, LOC104588010, LOC104589086, LOC104586233, LOC104586587, LOC104592295, LOC104589379, LOC104590746, LOC104596239, LOC104596012, LOC104601185, LOC104601359, LOC104598759, LOC104601357, LOC104599480, LOC104601129, LOC104601149, LOC104606148, LOC104607256, LOC104604240, LOC104610495, LOC104609574, LOC104611886, LOC104611396, LOC104610646, LOC104613270, LOC104597504, LOC104604414
Mixed, incl. Interferon gamma signaling, and Endoplasmic reticulum tubular network organization: LOC104587829, LOC104588010, LOC104589086, LOC104589379, LOC104596239, LOC104601359, LOC104598759, LOC104601357, LOC104599480, LOC104601129, LOC104604240, LOC104609574, LOC104611396, LOC104613270, LOC104597504, LOC104604414
Maspardin, and Senescence domain: LOC104596239, LOC104604240, LOC104609574, LOC104611396, LOC104604414
Mixed, incl. Interferon gamma signaling, and Carboxypeptidase-like, regulatory domain superfamily: LOC104587829, LOC104589086, LOC104589379, LOC104598759, LOC104599480, LOC104601129, LOC104597504
Mixed, incl. Lipid droplet formation, and Oleosin: LOC104586233, LOC104586587, LOC104592295, LOC104590746, LOC104596012, LOC104601185, LOC104601149, LOC104606148, LOC104607256, LOC104610495, LOC104611886, LOC104610646
Histone deacetylase complex subunit SAP30/SAP30-like, and Oleosin: LOC104586233, LOC104592295, LOC104590746, LOC104596012, LOC104601149, LOC104610495, LOC104610646
Lipid droplet organization, and MIT domain: LOC104586587, LOC104601185, LOC104606148, LOC104607256, LOC104611886
Mixed, incl. Rescue of stalled ribosome, and Homologous chromosome pairing at meiosis: LOC104585788, LOC104591774, LOC104593026, LOC104593179, LOC104596047, LOC104592753, LOC104592907, LOC104593143, LOC104598141, LOC104598541, LOC104597233, LOC104597285, LOC104598543, LOC104602319, LOC104603314, LOC104603443, LOC104607117, LOC104605667, LOC104608724, LOC104609037, LOC104611691, LOC104611881, LOC104611255, LOC104590638, LOC104593301, LOC104609213, LOC104608416
Mixed, incl. Homologous chromosome pairing at meiosis, and Meiotic DNA double-strand break formation: LOC104591774, LOC104593026, LOC104593179, LOC104596047, LOC104592753, LOC104592907, LOC104597285, LOC104603314, LOC104603443, LOC104605667, LOC104608724, LOC104593301, LOC104609213, LOC104608416
FANCM-MHF complex, and Negative regulation of meiotic nuclear division: LOC104593026, LOC104592753, LOC104592907, LOC104608724, LOC104608416
Mixed, incl. Meiotic DNA double-strand break formation, and FCP1-like phosphatase, phosphatase domain: LOC104593179, LOC104596047, LOC104597285, LOC104603314, LOC104603443, LOC104593301, LOC104609213
Rescue of stalled ribosome, and Activating signal cointegrator 1-like: LOC104585788, LOC104593143, LOC104598141, LOC104597233, LOC104607117, LOC104609037, LOC104611691, LOC104611881, LOC104611255, LOC104590638
